Organism: Acetomicrobium mobile DSM 13181. Proteins placed by automatic annotation (unreviewed entries).

Member: glucose-1-phosphate adenylyltransferase (EC 2.7.7.27). Genes: glgC (Anamo_1689, I4BYC6)
  alpha-D-glucose 1-phosphate + ATP + H(+) = ADP-alpha-D-glucose + diphosphate [RHEA:12120]
Member: starch synthase (EC 2.4.1.21). Genes: glgA (Anamo_1688, I4BYC5)
  [(1->4)-alpha-D-glucosyl](n) + ADP-alpha-D-glucose = [(1->4)-alpha-D-glucosyl](n+1) + ADP + H(+) [RHEA:18189]
Other members. Genes: glgB (Anamo_0336, I4BUN6)

Pathway: glycogen biosynthesis (glycan biosynthesis) in Acetomicrobium mobile DSM 13181.
